Arginine and proline metabolism in Nanosynbacter lyticus
Subsystem of 1476577.3 (emmamglass/ProbioticsAndWomensHealth), a genome-scale metabolic model of Nanosynbacter lyticus. It holds 6 reactions and 5 genes.
The model file names no subsystems; reactions are grouped by the subsystem or pathway that their identifiers have in BiGG, VMH, KEGG or MetaCyc, so a group may be only a fragment of its pathway.
The model names genes by KEGG entries, such as lagg:B0E33_10030. These are probably homologs, not this organism's own genes.

1. 4-Guanidinobutanamide amidohydrolase (rxn38142_c), EC 3.5.1.4
   4-Guanidinobutanamide + H2O -> 4-Guanidinobutanoate + NH3  (cytosol)
   Genes: lagg:B0E33_10030 or vei:Veis_0353

2. Amino-Acid N-Acetyltransferase (rxn33610_c), EC 2.3.1.1
   Acetyl-CoA + L-Glutamate -> CoA + N-Acetyl-L-glutamate + H+  (cytosol)
   Genes: sox:TM7x_01515

3. ARGININE-DEIMINASE-RXN (rxn33448_c), EC 3.5.3.6
   L-Arginine + H2O -> Citrulline + NH3  (cytosol)
   Genes: sox:TM7x_03440

4. Carbamoyl-phosphate:L-ornithine carbamoyltransferase (rxn28051_c), EC 2.1.3.3
   Ornithine + Carbamoylphosphate -> Phosphate + H+ + Citrulline  (cytosol)
   Genes: sox:TM7x_03435

5. Proline Dehydrogenase (rxn32048_c), EC 1.5.99.8
   FAD + L-Proline <-> H+ + FADH2 + 1-Pyrroline-5-carboxylate  (cytosol)

6. L-Proline:NAD+ 5-oxidoreductase (rxn00929_c), EC 1.5.1.2
   NAD + L-Proline <-> NADH + 2 H+ + 1-Pyrroline-5-carboxylate  (cytosol)